Histidine metabolism - Mariprofundus aestuarium
KEGG pathway maes00340
Organism: Mariprofundus aestuarium (Prokaryotes > Bacteria > other Pseudomonadota > Mariprofundus)
Projected from a reference pathway through KEGG orthologs, so not all of it need apply to this organism.
Class: Metabolism > Amino acid metabolism

## Histidine biosynthesis, PRPP => histidine (module M00026, complete in this genome)
1. 5-Phospho-alpha-D-ribose 1-diphosphate <=> 1-(5-Phospho-D-ribosyl)-ATP. 1-(5-Phospho-D-ribosyl)-ATP + Diphosphate <=> ATP + 5-Phospho-alpha-D-ribose 1-diphosphate (R01071, EC 2.4.2.17). Catalysed by ATP phosphoribosyltransferase: Ga0123461_2072; ATP phosphoribosyltransferase regulatory subunit: Ga0123461_1219.
2. 1-(5-Phospho-D-ribosyl)-ATP => Phosphoribosyl-AMP. 1-(5-Phospho-D-ribosyl)-ATP + H2O <=> Phosphoribosyl-AMP + Diphosphate (R04035, EC 3.6.1.31). Catalysed by phosphoribosyl-ATP pyrophosphohydrolase: Ga0123461_1629.
3. Phosphoribosyl-AMP => 5-(5-Phospho-D-ribosylaminoformimino)-1-(5-phosphoribosyl)-imidazole-4-carboxamide. Phosphoribosyl-AMP + H2O <=> 5-(5-Phospho-D-ribosylaminoformimino)-1-(5-phosphoribosyl)-imidazole-4-carboxamide (R04037, EC 3.5.4.19). Catalysed by phosphoribosyl-AMP cyclohydrolase: Ga0123461_1628.
4. 5-(5-Phospho-D-ribosylaminoformimino)-1-(5-phosphoribosyl)-imidazole-4-carboxamide <=> N-(5'-Phospho-D-1'-ribulosylformimino)-5-amino-1-(5''-phospho-D-ribosyl)-4-imidazolecarboxamide (R04640, EC 5.3.1.16). Catalysed by phosphoribosylformimino-5-aminoimidazole carboxamide ribotide isomerase: Ga0123461_2067.
5. N-(5'-Phospho-D-1'-ribulosylformimino)-5-amino-1-(5''-phospho-D-ribosyl)-4-imidazolecarboxamide => D-erythro-1-(Imidazol-4-yl)glycerol 3-phosphate. N-(5'-Phospho-D-1'-ribulosylformimino)-5-amino-1-(5''-phospho-D-ribosyl)-4-imidazolecarboxamide + L-Glutamine <=> D-erythro-1-(Imidazol-4-yl)glycerol 3-phosphate + 1-(5'-Phosphoribosyl)-5-amino-4-imidazolecarboxamide + L-Glutamate (R04558, EC 4.3.2.10). Catalysed by imidazole glycerol-phosphate synthase subunit HisF: Ga0123461_2066; imidazole glycerol-phosphate synthase subunit HisH: Ga0123461_2068.
6. D-erythro-1-(Imidazol-4-yl)glycerol 3-phosphate => 3-(Imidazol-4-yl)-2-oxopropyl phosphate. D-erythro-1-(Imidazol-4-yl)glycerol 3-phosphate <=> 3-(Imidazol-4-yl)-2-oxopropyl phosphate + H2O (R03457, EC 4.2.1.19). Catalysed by imidazoleglycerol-phosphate dehydratase: Ga0123461_2069.
7. 3-(Imidazol-4-yl)-2-oxopropyl phosphate <=> L-Histidinol phosphate. L-Histidinol phosphate + 2-Oxoglutarate <=> 3-(Imidazol-4-yl)-2-oxopropyl phosphate + L-Glutamate (R03243, EC 2.6.1.9). Catalysed by histidinol-phosphate aminotransferase: Ga0123461_0752, Ga0123461_1851, Ga0123461_2070.
8. L-Histidinol phosphate => L-Histidinol. L-Histidinol phosphate + H2O <=> L-Histidinol + Orthophosphate (R03013, EC 3.1.3.15). Catalysed by histidinol-phosphatase (PHP family): Ga0123461_1341.
9. L-Histidinol => L-Histidinal. L-Histidinol + NAD+ <=> L-Histidinal + NADH + H+ (R03012, EC 1.1.1.23). Catalysed by histidinol dehydrogenase: Ga0123461_2071.
10. L-Histidinal => L-Histidine. L-Histidinal + H2O + NAD+ <=> L-Histidine + NADH + H+ (R01163, EC 1.1.1.23). Catalysed by histidinol dehydrogenase: Ga0123461_2071.

## Further reactions
L-Glutamate + L-Cysteine => gamma-L-Glutamyl-L-cysteine. ATP + L-Glutamate + L-Cysteine <=> ADP + Orthophosphate + gamma-L-Glutamyl-L-cysteine (R00894, EC 6.3.2.2). Catalysed by glutamate---cysteine ligase: Ga0123461_2388.

## Modules complete in this genome
Histidine biosynthesis, PRPP => histidine (M00026)
